Valine, leucine and isoleucine degradation in Siphonobacter aquaeclarae DSM 21668
Subsystem of EMBL GEMs Siphonobacter aquaeclarae DSM 21668, a genome-scale metabolic model of Siphonobacter aquaeclarae DSM 21668. It holds 5 reactions and 2 genes.
The model file names no subsystems; reactions are grouped by the subsystem or pathway that their identifiers have in BiGG, VMH, KEGG or MetaCyc, so a group may be only a fragment of its pathway.

- H2O + 2-Methylprop-2-enoyl-CoA => (S)-3-Hydroxyisobutyryl-CoA in the cytosol. 3-hydroxyacyl-CoA dehydratase (3-hydroxyisobutyryl-CoA) (mitochondria) (EC 4.2.1.17), no gene assigned.
- H2O + Trans-2-Methylbut-2-enoyl-CoA <=> (S)-3-Hydroxy-2-methylbutyryl-CoA in the cytosol. 2 Methylprop 2 enoyl CoA  2 Methylbut 2 enoyl CoA (EC 4.2.1.17), no gene assigned.
- Nicotinamide adenine dinucleotide + (S)-3-Hydroxy-2-methylbutyryl-CoA <=> H+ + Nicotinamide adenine dinucleotide - reduced + 2-Methyl-3-acetoacetyl-CoA in the cytosol. 3 hydroxyacyl CoA dehydrogenase  2 Methylacetoacetyl CoA (EC 1.1.1.35), encoded by WP_093199457.1.
- Coenzyme A + 2-Methyl-3-acetoacetyl-CoA => Acetyl-CoA + Propanoyl-CoA in the cytosol. 2-Methylacetyl-CoA thiolase (EC 2.3.1.9), encoded by WP_093201863.1.
- (S)-3-Methyl-2-oxopentanoate + Coenzyme A + Nicotinamide adenine dinucleotide => CO2 + Nicotinamide adenine dinucleotide - reduced + 2-Methylbutanoyl-CoA in the cytosol. 2-oxoisovalerate dehydrogenase (acylating; 3-methyl-2-oxopentanoate) (EC 1.2.1.25), no gene assigned.

Genes: WP_093199457.1, WP_093201863.1